Triacylglycerol biosynthesis in Phytophthora ramorum

Class: Glycerolipid metabolism. Proteins placed by automatic annotation (unreviewed entries).

Member: diacylglycerol O-acyltransferase (EC 2.3.1.20); long-chain-alcohol O-fatty-acyltransferase (EC 2.3.1.75). Genes: Phyra76602 (H3GK42)
  an acyl-CoA + a 1,2-diacyl-sn-glycerol = a triacyl-sn-glycerol + CoA [RHEA:10868]
  a long chain fatty alcohol + a fatty acyl-CoA = a long-chain alcohol wax ester + CoA [RHEA:38443]
